Organism: Corynebacterium riegelii. Proteins placed by automatic annotation (unreviewed entries).

Member: phosphoenolpyruvate carboxykinase (GTP) (EC 4.1.1.32). Genes: pckG (AK829_10940, A0A0K1RDN8)
  oxaloacetate + GTP = phosphoenolpyruvate + GDP + CO2 [RHEA:10388]
Member: fructose-bisphosphatase (EC 3.1.3.11). Genes: glpX (AK829_05495, A0A0K1RBD6)
  beta-D-fructose 1,6-bisphosphate + H2O = beta-D-fructose 6-phosphate + phosphate [RHEA:11064]
Member: glucose-6-phosphate isomerase (EC 5.3.1.9). Genes: pgi (AK829_06070, A0A0K1RBJ8)
  alpha-D-glucose 6-phosphate = beta-D-fructose 6-phosphate [RHEA:11816]
Member: triose-phosphate isomerase (EC 5.3.1.1). Genes: tpiA (AK829_03155, A0A0K1RAW5)
  D-glyceraldehyde 3-phosphate = dihydroxyacetone phosphate [RHEA:18585]
Member: pyruvate carboxylase (EC 6.4.1.1). Genes: AK829_07330 (A0A0K1RCR9)
  hydrogencarbonate + pyruvate + ATP = oxaloacetate + ADP + phosphate + H(+) [RHEA:20844]

Pathway: gluconeogenesis (carbohydrate biosynthesis) in Corynebacterium riegelii.
